Protein glycosylation in Phytohabitans suffuscus

Class: Protein modification. Proteins placed by automatic annotation (unreviewed entries).

Other members. Genes: Psuf_026560 (A0A6F8YH29)
